UDP-N-acetyl-alpha-D-glucosamine biosynthesis in Sulfurimonas autotrophica DSM 16294

Class: Nucleotide-sugar biosynthesis. Proteins placed by automatic annotation (unreviewed entries).

Sub-pathway: UDP-N-acetyl-alpha-D-glucosamine from N-acetyl-alpha-D-glucosamine 1-phosphate
Step 1 of 1: UDP-N-acetylglucosamine diphosphorylase (EC 2.7.7.23); glucosamine-1-phosphate N-acetyltransferase (EC 2.3.1.157). Genes: glmU (Saut_1276, E0UTF9)
  N-acetyl-alpha-D-glucosamine 1-phosphate + UTP + H(+) = UDP-N-acetyl-alpha-D-glucosamine + diphosphate [RHEA:13509]
  alpha-D-glucosamine 1-phosphate + acetyl-CoA = N-acetyl-alpha-D-glucosamine 1-phosphate + CoA + H(+) [RHEA:13725]
